Pathway: Oxidative phosphorylation - Sphaerochaeta pleomorpha
KEGG pathway sgp00190
Organism: Sphaerochaeta pleomorpha (Prokaryotes > Bacteria > Spirochaetota > Sphaerochaeta)
Genes are placed on KEGG's reference pathway by orthology. The organism may not use every step.
Class: Metabolism > Energy metabolism

Reactions
Ubiquinone + NADH + H+ => Ubiquinol + NAD+. Ubiquinone + NADH + H+ + 4 H+ <=> Ubiquinol + NAD+ + 4 H+ (R11945, EC 7.1.1.2). Catalysed by NADH-quinone oxidoreductase subunit E: SpiGrapes_0198; NADH-quinone oxidoreductase subunit F: SpiGrapes_0199; NADH-quinone oxidoreductase subunit G: SpiGrapes_0200, SpiGrapes_2479.

Other genes on the map
SpiGrapes_0821: NADH dehydrogenase, FAD-containing subunit [K03885; EC 1.6.5.9]
SpiGrapes_0343: archaeal/vacuolar-type H+-ATPase subunit A [K02117; EC 7.1.2.2, 7.2.2.1]
SpiGrapes_0738: archaeal/vacuolar-type H+-ATPase subunit A [K02117; EC 7.1.2.2, 7.2.2.1]
SpiGrapes_0344: archaeal/vacuolar-type H+-ATPase subunit B [K02118]
SpiGrapes_0737: archaeal/vacuolar-type H+-ATPase subunit B [K02118]
SpiGrapes_0743: archaeal/vacuolar-type H+-ATPase subunit C [K02119]
SpiGrapes_0345: H(+)-transporting ATP synthase, vacuolar type, subunit D [K02120]
SpiGrapes_0736: H(+)-transporting ATP synthase, vacuolar type, subunit D [K02120]
SpiGrapes_0341: hypothetical protein [K02121]
SpiGrapes_0739: archaeal/vacuolar-type H+-ATPase subunit E [K02121]
SpiGrapes_0740: archaeal/vacuolar-type H+-ATPase subunit F [K02122]
SpiGrapes_0744: hypothetical protein [K02107]
SpiGrapes_0346: archaeal/vacuolar-type H+-ATPase subunit I [K02123]
SpiGrapes_0742: archaeal/vacuolar-type H+-ATPase subunit I [K02123]
SpiGrapes_0347: ATP synthase subunit C [K02124]
SpiGrapes_0741: ATP synthase subunit C [K02124]
SpiGrapes_2739: inorganic pyrophosphatase/exopolyphosphatase [K15986; EC 3.6.1.1]

Modules complete in this genome
V/A-type ATPase, prokaryotes (M00159)
